Pathway: Pyruvate metabolism - Clostridium bornimense
KEGG pathway clt00620
Organism: Clostridium bornimense (Prokaryotes > Bacteria > Clostridia > Clostridium)
Projected from a reference pathway through KEGG orthologs, so not all of it need apply to this organism.
Class: Metabolism > Carbohydrate metabolism

## Pyruvate oxidation, pyruvate => acetyl-CoA (module M00307, complete in this genome)
1) Pyruvate + Thiamin diphosphate => 2-(alpha-Hydroxyethyl)thiamine diphosphate. Reaction R00014. No gene is listed for this step.
2) 2-(alpha-Hydroxyethyl)thiamine diphosphate + Enzyme N6-(lipoyl)lysine => [Dihydrolipoyllysine-residue acetyltransferase] S-acetyldihydrolipoyllysine + Thiamin diphosphate. Reaction R03270. No gene is listed for this step.
3) [Dihydrolipoyllysine-residue acetyltransferase] S-acetyldihydrolipoyllysine <=> Acetyl-CoA + Enzyme N6-(dihydrolipoyl)lysine. Reaction R02569. No gene is listed for this step.
- Alternative to steps 1-3: Pyruvate => Acetyl-CoA. Pyruvate + CoA + NAD+ <=> Acetyl-CoA + CO2 + NADH + H+ (R00209, EC 1.2.1.104). Catalysed by dihydrolipoyl dehydrogenase: CM240_2806. Alternatively: 2 Reduced ferredoxin + Acetyl-CoA + CO2 + 2 H+ <=> 2 Oxidized ferredoxin + Pyruvate + CoA (R01196, EC 1.2.7.1). Catalysed by pyruvate-ferredoxin/flavodoxin oxidoreductase: nifJ (CM240_1555). Alternatively: Pyruvate + CoA + Oxidized flavodoxin <=> Acetyl-CoA + CO2 + Reduced flavodoxin (R10866, EC 1.2.8.1). Catalysed by pyruvate-ferredoxin/flavodoxin oxidoreductase: nifJ.
4) Enzyme N6-(dihydrolipoyl)lysine <=> Enzyme N6-(lipoyl)lysine. Enzyme N6-(dihydrolipoyl)lysine + NAD+ <=> Enzyme N6-(lipoyl)lysine + NADH + H+ (R07618, EC 1.8.1.4). Catalysed by dihydrolipoyl dehydrogenase: CM240_2806.

## Phosphate acetyltransferase-acetate kinase pathway, acetyl-CoA => acetate (module M00579, complete in this genome)
1) Acetyl-CoA <=> Acetyl phosphate. Acetyl-CoA + Orthophosphate <=> CoA + Acetyl phosphate (R00230, EC 2.3.1.8). Catalysed by phosphate acetyltransferase: pta (CM240_1901).
2) Acetyl phosphate <=> Acetate. ATP + Acetate <=> ADP + Acetyl phosphate (R00315, EC 2.7.2.1). Catalysed by acetate kinase: ackA (CM240_1900).

## Further reactions
- Pyruvate <=> Phosphoenolpyruvate. ATP + Pyruvate + Orthophosphate <=> AMP + Phosphoenolpyruvate + Diphosphate (R00206, EC 2.7.9.1). Catalysed by pyruvate, orthophosphate dikinase: ppdK (CM240_1573).
- Phosphoenolpyruvate => Pyruvate. ATP + Pyruvate <=> ADP + Phosphoenolpyruvate (R00200, EC 2.7.1.40). Catalysed by pyruvate kinase: pyk (CM240_0576).
- Acetyl phosphate => Acetate. Acetyl phosphate + H2O <=> Acetate + Orthophosphate (R00317, EC 3.6.1.7). Catalysed by acylphosphatase: CM240_1831.
- Acetyl-CoA + Formate <=> Pyruvate. Acetyl-CoA + Formate <=> CoA + Pyruvate (R00212, EC 2.3.1.54). Catalysed by formate C-acetyltransferase: pflB (CM240_1735), pfl (CM240_1984).
- Acetyl-CoA => Acetoacetyl-CoA. 2 Acetyl-CoA <=> CoA + Acetoacetyl-CoA (R00238, EC 2.3.1.9). Catalysed by acetyl-CoA C-acetyltransferase: thlA (CM240_2289).
- Acetyl-CoA => (R)-2-Hydroxybutane-1,2,4-tricarboxylate. Acetyl-CoA + H2O + 2-Oxoglutarate <=> (R)-2-Hydroxybutane-1,2,4-tricarboxylate + CoA (R00271, EC 2.3.3.14). Catalysed by homocitrate synthase NifV: nifV-ALPHA (CM240_3129), CM240_3130.
- (S)-Malate <=> Pyruvate. (S)-Malate + NAD+ <=> Pyruvate + CO2 + NADH + H+ (R00214, EC 1.1.1.38). Catalysed by malate dehydrogenase (oxaloacetate-decarboxylating): CM240_0033.
- Pyruvate => Oxaloacetate. ATP + Pyruvate + HCO3- <=> ADP + Orthophosphate + Oxaloacetate (R00344, EC 6.4.1.1). Catalysed by pyruvate carboxylase: pyc (CM240_1040).
- Acetyl-CoA => Malonyl-CoA. ATP + Acetyl-CoA + HCO3- <=> ADP + Orthophosphate + Malonyl-CoA (R00742, EC 6.4.1.2). Catalysed by acetyl-CoA carboxylase, biotin carboxylase subunit: accC1 (CM240_2645); acetyl-CoA carboxylase carboxyl transferase subunit alpha: accA (CM240_2643); acetyl-CoA carboxylase carboxyl transferase subunit beta: accD (CM240_2644); acetyl-CoA carboxylase biotin carboxyl carrier protein: CM240_2647.
- Acetyl-CoA => alpha-Isopropylmalate. alpha-Isopropylmalate + CoA <=> Acetyl-CoA + 3-Methyl-2-oxobutanoic acid + H2O (R01213, EC 2.3.3.13). Catalysed by 2-isopropylmalate synthase: leuA (CM240_2349).
- Phosphoenolpyruvate => Pyruvate. Nucleoside triphosphate + Pyruvate <=> NDP + Phosphoenolpyruvate (R02320, EC 2.7.1.40). Catalysed by pyruvate kinase: pyk.
- (S)-Malate <=> Fumarate. (S)-Malate <=> Fumarate + H2O (R01082, EC 4.2.1.2). Catalysed by fumarate hydratase subunit alpha: CM240_0031; fumarate hydratase subunit beta: CM240_0032.
- (S)-Lactate <=> Pyruvate. (S)-Lactate + NAD+ <=> Pyruvate + NADH + H+ (R00703, EC 1.1.1.27). Catalysed by L-lactate dehydrogenase: ldh1 (CM240_1552).
- Acetaldehyde <=> Acetyl-CoA. Acetaldehyde + CoA + NAD+ <=> Acetyl-CoA + NADH + H+ (R00228, EC 1.2.1.10). Catalysed by acetaldehyde dehydrogenase / alcohol dehydrogenase: adhE (CM240_1840).
- Acetaldehyde <=> Acetate. Acetaldehyde + NAD+ + H2O <=> Acetate + NADH + H+ (R00710, EC 1.2.1.3). Catalysed by aldehyde dehydrogenase (NAD+): ywdH (CM240_0331).
- Ethanol <=> Acetaldehyde. Ethanol + NAD+ <=> Acetaldehyde + NADH + H+ (R00754, EC 1.1.1.1). Catalysed by acetaldehyde dehydrogenase / alcohol dehydrogenase: adhE.
- (R)-S-Lactoylglutathione => (R)-Lactate. (R)-S-Lactoylglutathione + H2O <=> Glutathione + (R)-Lactate (R01736, EC 3.1.2.6). Catalysed by hydroxyacylglutathione hydrolase: CM240_2003.
- Methylglyoxal <=> (S)-Lactaldehyde. (S)-Lactaldehyde + NADP+ <=> Methylglyoxal + NADPH + H+ (R02260, EC 1.1.1.283). Catalysed by methylglyoxal/glyoxal reductase: yvgN (CM240_2814).

## Modules complete in this genome
- Phosphate acetyltransferase-acetate kinase pathway, acetyl-CoA => acetate (M00579)
- Pyruvate oxidation, pyruvate => acetyl-CoA (M00307)
